# Ether lipid metabolism - Pseudoalteromonas xiamenensis
KEGG pathway pxi00565
Organism: Pseudoalteromonas xiamenensis (Prokaryotes > Bacteria > other Gammaproteobacteria > Pseudoalteromonas)
Derived from the reference map by orthology, which does not show that the pathway is active here.
Class: Metabolism > Lipid metabolism

Reactions
- O-1-Alk-1-enyl-2-acyl-sn-glycero-3-phosphoethanolamine => 1-(1-Alkenyl)-sn-glycero-3-phosphoethanolamine. O-1-Alk-1-enyl-2-acyl-sn-glycero-3-phosphoethanolamine + H2O <=> 1-(1-Alkenyl)-sn-glycero-3-phosphoethanolamine + Carboxylate (R07379, EC 3.1.1.4). Catalysed by phospholipase A1/A2: J5O05_12340.
- 1-Radyl-2-acyl-sn-glycero-3-phosphocholine => 1-Organyl-2-lyso-sn-glycero-3-phosphocholine. 1-Radyl-2-acyl-sn-glycero-3-phosphocholine + H2O <=> 1-Organyl-2-lyso-sn-glycero-3-phosphocholine + Carboxylate (R07387, EC 3.1.1.4). Catalysed by phospholipase A1/A2: J5O05_12340.
